Lipoprotein biosynthesis (diacylglyceryl transfer) in Corynebacterium resistens DSM 45100

Class: Protein modification. Proteins placed by automatic annotation (unreviewed entries).

Member: phosphatidylglycerol--prolipoprotein diacylglyceryl transferase (EC 2.5.1.145). Genes: lgt (CRES_0843, F8E0F8)
  L-cysteinyl-[prolipoprotein] + a 1,2-diacyl-sn-glycero-3-phospho-(1'-sn-glycerol) = an S-1,2-diacyl-sn-glyceryl-L-cysteinyl-[prolipoprotein] + sn-glycerol 1-phosphate + H(+) [RHEA:56712]
